Pathway: Pinene, camphor and geraniol degradation - Halobacillus amylolyticus
KEGG pathway hamy00907
Organism: Halobacillus amylolyticus (Prokaryotes > Bacteria > Bacilli > Halobacillus)
The steps and any description are KEGG's general ones. This genome's genes are matched to them by orthology.
Class: Metabolism > Metabolism of terpenoids and polyketides

[Reactions]
* 3-Hydroxy-3-(4-methylpent-3-en-1-yl)glutaryl-CoA => 7-Methyl-3-oxo-6-octenoyl-CoA. 3-Hydroxy-3-(4-methylpent-3-en-1-yl)glutaryl-CoA <=> 7-Methyl-3-oxo-6-octenoyl-CoA + Acetate (R08090, EC 4.1.3.4). Catalysed by hydroxymethylglutaryl-CoA lyase: MUO15_03425, MUO15_08955, MUO15_10835.
* 7-Methyl-3-oxo-6-octenoyl-CoA => 5-Methylhex-4-enoyl-CoA. 7-Methyl-3-oxo-6-octenoyl-CoA + CoA <=> 5-Methylhex-4-enoyl-CoA + Acetyl-CoA (R08091, EC 2.3.1.16). Catalysed by acetyl-CoA acyltransferase: MUO15_15050, MUO15_19890.
* 5-Methyl-3-oxo-4-hexenoyl-CoA => 3-Methylcrotonyl-CoA. 5-Methyl-3-oxo-4-hexenoyl-CoA + CoA <=> 3-Methylcrotonyl-CoA + Acetyl-CoA (R08095, EC 2.3.1.16). Catalysed by acetyl-CoA acyltransferase: MUO15_15050, MUO15_19890.
